Fatty acid beta-oxidation in Roseicyclus elongatus DSM 19469

Class: Lipid metabolism. Proteins placed by automatic annotation (unreviewed entries).

Member: 3-hydroxyacyl-CoA dehydrogenase (EC 1.1.1.35). Genes: roselon_02385 (W8S3C4), roselon_03627 (W8SA24)
  a (3S)-3-hydroxyacyl-CoA + NAD(+) = a 3-oxoacyl-CoA + NADH + H(+) [RHEA:22432]
